A KEGG organism pathway
Organism: Catalinimonas niigatensis (Prokaryotes > Bacteria > Bacteroidota > Catalinimonas)
The steps and any description are KEGG's general ones. This genome's genes are matched to them by orthology.
Only part of this genome's gene assignments is listed here.

[Genes]
* pfkA (PZB72_04590): 6-phosphofructokinase 1 [K00850; EC 2.7.1.11]
* ppk1 (PZB72_11980): polyphosphate kinase [K00937; EC 2.7.4.1]
* pnp (PZB72_06995): polyribonucleotide nucleotidyltransferase [K00962; EC 2.7.7.8]
* eno (PZB72_08835): enolase 1/2/3 [K01689; EC 4.2.1.11]
* rho (PZB72_16335): transcription termination factor Rho [K03628]
* dnaK (PZB72_10505): (GenBank) molecular chaperone DnaK [K04043]
* groL (PZB72_01870): (GenBank) chaperonin GroEL [K04077; EC 5.6.1.7]
* groL (PZB72_04715): (GenBank) chaperonin GroEL [K04077; EC 5.6.1.7]
* groL (PZB72_24360): (GenBank) chaperonin GroEL [K04077; EC 5.6.1.7]
* rnr (PZB72_10015): ribonuclease R [K12573; EC 3.1.13.1]
* rny (PZB72_16565): ribonucrease Y [K18682; EC 3.1.-.-]

Name of this pathway: RNA degradation - Catalinimonas niigatensis
KEGG pathway cnq03018
Class: Genetic Information Processing > Folding, sorting and degradation
